RNA polymerase - Pectobacterium punjabense
KEGG pathway ppuj03020
Organism: Pectobacterium punjabense (Prokaryotes > Bacteria > Enterobacteria > Pectobacterium)
The steps and any description are KEGG's general ones. This genome's genes are matched to them by orthology.
Class: Genetic Information Processing > Transcription

Genes:
  rpoB (E2566_01265): DNA-directed RNA polymerase subunit beta [K03043; EC 2.7.7.6]
  rpoC (E2566_01270): DNA-directed RNA polymerase subunit beta' [K03046; EC 2.7.7.6]
  rpoA (E2566_19280): DNA-directed RNA polymerase subunit alpha [K03040; EC 2.7.7.6]
  rpoZ (E2566_21360): DNA-directed RNA polymerase subunit omega [K03060; EC 2.7.7.6]
